Organism: Glycine max
Source: MapMan bin assignment (PLAZA 5.0)

Genes assigned to this bin (9):
Glyma.10G279476, Glyma.10G279551, Glyma.15G229100, LOC100776542, LOC100779412, LOC100789023, LOC100802588, LOC100809003, LOC100809551

MapMan bin: Enzyme classification > EC_2 transferases > EC_2.8 transferase transferring sulfur-containing group
Identifier: 50.2.8
Parent bin: Enzyme classification > EC_2 transferases
